Oxidative phosphorylation in Bactrocera dorsalis

Class: Energy metabolism. Proteins placed by automatic annotation (unreviewed entries).

Member: cytochrome-c oxidase (EC 7.1.1.9). Genes: A1DS34, A1DS35, A1DS36, A1DS38, COI (A5HML6), A5HML7, A5HMM0, COX1 (A7YIQ5), coxI (C4P8P3), cox1 (A0A650FQQ9)
  4 Fe(II)-[cytochrome c] + O2 + 8 H(+)(in) = 4 Fe(III)-[cytochrome c] + 2 H2O + 4 H(+)(out) [RHEA:11436]
Other members. Genes: LOC105226066 (A0A034UZ48), LOC105221883 (A0A6I9UPA1), LOC105226068 (A0A6I9V310), LOC105229477 (A0A6I9VED9), LOC105229962 (A0A6I9VG35), LOC105232394 (A0A6I9W5Z6)
